Organism: Eucalyptus grandis
Source: MapMan bin assignment (PLAZA 5.0)

Heavy metal (7):
- Eucgr.F01127
- Eucgr.G00244
- Eucgr.G01861
- LOC104419042 (metallothionein-like protein 4B)
- LOC104422496 (metallothionein-like protein type 2)
- LOC104426470 (uncharacterized LOC104426470)
- LOC104436533 (metallothionein-like protein type 2)

Arsenic (28):
- LOC104435964 (glutathione S-transferase L3)
- Eucgr.A01203
- Eucgr.D00223
- LOC104436010 (glutathione S-transferase L3)
- LOC104440737 (ABC transporter C family member 12)
- LOC104440730 (ABC transporter C family member 12)
- LOC104428844 (thiosulfate sulfurtransferase 18)
- LOC104456285 (glutathione gamma-glutamylcysteinyltransferase 1)
- Eucgr.L01652
- Eucgr.D00233
- LOC104444169 (protein HIGH ARSENIC CONTENT 1, mitochondrial)
- Eucgr.L01615
- LOC104416196 (glutathione gamma-glutamylcysteinyltransferase 2)
- Eucgr.A01658
- Eucgr.A01199
- LOC104435983 (glutathione S-transferase L3)
- LOC104421831 (glutathione S-transferase L3)
- Eucgr.D00226
- Eucgr.D00230
- LOC104450291 (thiosulfate sulfurtransferase 16, chloroplastic)
- LOC104426520 (glutathione S-transferase L3)
- LOC104444879 (ABC transporter C family member 2)
- LOC104456288 (glutathione gamma-glutamylcysteinyltransferase 1)
- LOC104436032 (glutathione S-transferase L3)
- LOC104426521 (glutathione S-transferase L3)
- Eucgr.L01653
- LOC104419604 (thiosulfate sulfurtransferase 16, chloroplastic)
- Eucgr.H00438

MapMan bin: External stimuli response > toxic compounds
Identifier: 26.7
Parent bin: External stimuli response
Child terms with annotated genes: External stimuli response > toxic compounds > heavy metal (7); External stimuli response > toxic compounds > arsenic (28)
